Glycolysis in Chryseobacterium molle DSM 18016
Subsystem of EMBL GEMs Chryseobacterium molle DSM 18016, a genome-scale metabolic model of Chryseobacterium molle DSM 18016. It holds 3 reactions and 1 gene.
The model file names no subsystems; reactions are grouped by the subsystem or pathway that their identifiers have in BiGG, VMH, KEGG or MetaCyc, so a group may be only a fragment of its pathway.

- ATP + 2 H+ + 2-Dehydro-D-gluconate => ADP + 6-Phospho-2-dehydro-D-gluconate in the cytosol. Dehydrogluconokinase (EC 2.7.1.13), no gene assigned.
- NADPH + 6-Phospho-2-dehydro-D-gluconate <=> 6-Phospho-D-gluconate + 2 H+ + NADP+ in the cytosol. Phosphogluconate 2 dehydrogenase (EC 1.1.1.43), encoded by WP_072996452.1.
- FAD [cytosol] + D-Gluconate [periplasm] <=> FADH2 [cytosol] + 2-Dehydro-D-gluconate [periplasm]. GADktpp (EC 1.1.99.3), no gene assigned.